PSME_00050228 targets
Pseudotsuga menziesii, PlantRegMap

Method: promoter scan with the factor's binding motif, no further support

Genes with the motif in their promoter (445):
PSME_00000097 PSME_00000098 PSME_00000152 PSME_00000628 PSME_00000640 PSME_00000648 PSME_00000652 PSME_00001007 PSME_00001179 PSME_00001194 PSME_00001243 PSME_00001779 PSME_00001823 PSME_00001860 PSME_00001868 PSME_00001994 PSME_00002248 PSME_00002328 PSME_00002673 PSME_00002733 PSME_00002821 PSME_00002839 PSME_00003041 PSME_00003230 PSME_00003258
PSME_00003372 PSME_00003380 PSME_00003418 PSME_00003542 PSME_00003546 PSME_00003676 PSME_00003717 PSME_00003807 PSME_00003813 PSME_00004170 PSME_00004294 PSME_00004317 PSME_00004348 PSME_00004383 PSME_00004756 PSME_00004808 PSME_00004809 PSME_00004810 PSME_00005029 PSME_00005139 PSME_00005188 PSME_00005233 PSME_00005261 PSME_00005362 PSME_00005431
PSME_00005516 PSME_00005593 PSME_00005782 PSME_00005805 PSME_00006032 PSME_00006033 PSME_00006224 PSME_00006297 PSME_00006305 PSME_00006854 PSME_00007013 PSME_00007157 PSME_00007187 PSME_00007351 PSME_00007389 PSME_00007417 PSME_00007647 PSME_00007695 PSME_00007899 PSME_00008147 PSME_00008209 PSME_00008444 PSME_00008506 PSME_00008515 PSME_00008628
PSME_00008739 PSME_00008935 PSME_00009017 PSME_00009104 PSME_00009560 PSME_00009643 PSME_00009880 PSME_00009922 PSME_00009925 PSME_00010008 PSME_00010171 PSME_00010232 PSME_00010337 PSME_00010845 PSME_00011024 PSME_00011048 PSME_00011143 PSME_00011401 PSME_00011679 PSME_00011959 PSME_00011969 PSME_00012317 PSME_00012356 PSME_00012410 PSME_00012481
PSME_00012638 PSME_00012674 PSME_00012783 PSME_00013033 PSME_00013206 PSME_00013348 PSME_00013642 PSME_00013643 PSME_00013726 PSME_00013819 PSME_00013837 PSME_00013838 PSME_00013948 PSME_00014045 PSME_00014114 PSME_00014138 PSME_00014223 PSME_00014291 PSME_00014642 PSME_00014691 PSME_00014875 PSME_00014937 PSME_00015028 PSME_00015034 PSME_00015273
PSME_00015481 PSME_00015484 PSME_00015514 PSME_00015565 PSME_00015568 PSME_00015905 PSME_00016169 PSME_00016437 PSME_00016475 PSME_00016984 PSME_00017025 PSME_00017115 PSME_00017196 PSME_00017343 PSME_00017711 PSME_00017714 PSME_00017800 PSME_00017816 PSME_00017914 PSME_00017983 PSME_00018123 PSME_00018270 PSME_00018318 PSME_00018807 PSME_00018816
PSME_00018919 PSME_00019315 PSME_00019400 PSME_00019439 PSME_00019445 PSME_00019638 PSME_00019697 PSME_00019748 PSME_00019874 PSME_00019981 PSME_00020180 PSME_00020183 PSME_00020392 PSME_00020424 PSME_00020587 PSME_00020714 PSME_00020811 PSME_00020969 PSME_00020982 PSME_00021268 PSME_00021288 PSME_00021348 PSME_00021425 PSME_00021473 PSME_00021528
PSME_00021660 PSME_00021806 PSME_00022168 PSME_00022228 PSME_00022318 PSME_00022344 PSME_00022349 PSME_00022443 PSME_00022451 PSME_00022499 PSME_00022716 PSME_00022721 PSME_00022992 PSME_00023140 PSME_00023308 PSME_00023341 PSME_00023404 PSME_00023591 PSME_00023616 PSME_00023630 PSME_00023714 PSME_00023871 PSME_00023884 PSME_00023908 PSME_00023944
PSME_00024120 PSME_00024231 PSME_00024329 PSME_00024671 PSME_00024906 PSME_00025085 PSME_00025106 PSME_00025209 PSME_00025390 PSME_00025542 PSME_00025557 PSME_00025597 PSME_00025885 PSME_00025980 PSME_00026039 PSME_00026040 PSME_00026203 PSME_00026246 PSME_00026378 PSME_00026822 PSME_00026931 PSME_00027012 PSME_00027376 PSME_00027652 PSME_00027860
PSME_00028191 PSME_00028204 PSME_00028316 PSME_00028337 PSME_00028455 PSME_00028562 PSME_00028701 PSME_00029385 PSME_00029478 PSME_00029606 PSME_00029661 PSME_00029684 PSME_00030140 PSME_00030158 PSME_00030752 PSME_00030753 PSME_00031102 PSME_00031420 PSME_00031553 PSME_00031738 PSME_00032133 PSME_00032333 PSME_00032728 PSME_00033177 PSME_00033278
PSME_00033331 PSME_00033427 PSME_00033463 PSME_00033575 PSME_00033938 PSME_00034102 PSME_00034194 PSME_00034416 PSME_00034624 PSME_00034776 PSME_00034798 PSME_00034808 PSME_00035013 PSME_00035238 PSME_00035705 PSME_00035957 PSME_00036137 PSME_00036161 PSME_00036268 PSME_00036338 PSME_00036717 PSME_00036810 PSME_00036844 PSME_00036937 PSME_00037040
PSME_00037349 PSME_00037407 PSME_00037564 PSME_00037610 PSME_00037632 PSME_00037969 PSME_00038236 PSME_00038454 PSME_00038472 PSME_00039574 PSME_00039620 PSME_00039835 PSME_00039878 PSME_00039898 PSME_00039914 PSME_00039939 PSME_00040434 PSME_00040526 PSME_00040693 PSME_00040774 PSME_00041019 PSME_00041038 PSME_00041259 PSME_00041262 PSME_00041400
PSME_00041520 PSME_00041543 PSME_00041813 PSME_00041965 PSME_00042140 PSME_00042237 PSME_00042241 PSME_00042247 PSME_00042449 PSME_00042493 PSME_00042534 PSME_00042705 PSME_00043188 PSME_00043299 PSME_00043304 PSME_00043465 PSME_00043470 PSME_00043514 PSME_00043591 PSME_00043593 PSME_00043610 PSME_00043716 PSME_00043725 PSME_00043751 PSME_00044154
PSME_00044321 PSME_00044457 PSME_00044505 PSME_00044521 PSME_00044549 PSME_00044977 PSME_00045137 PSME_00045868 PSME_00046103 PSME_00046110 PSME_00046251 PSME_00046388 PSME_00046707 PSME_00046869 PSME_00046893 PSME_00047005 PSME_00047238 PSME_00047281 PSME_00047523 PSME_00047525 PSME_00047659 PSME_00047703 PSME_00047715 PSME_00047742 PSME_00047760
PSME_00047832 PSME_00047961 PSME_00048082 PSME_00048084 PSME_00048130 PSME_00048289 PSME_00048302 PSME_00048353 PSME_00048535 PSME_00048561 PSME_00048675 PSME_00048936 PSME_00048959 PSME_00049233 PSME_00049343 PSME_00049375 PSME_00049438 PSME_00049813 PSME_00049827 PSME_00050100 PSME_00050117 PSME_00050167 PSME_00050231 PSME_00050431 PSME_00050831
PSME_00050896 PSME_00050909 PSME_00051048 PSME_00051051 PSME_00051208 PSME_00051232 PSME_00051383 PSME_00051440 PSME_00051557 PSME_00051601 PSME_00051808 PSME_00052074 PSME_00052093 PSME_00052210 PSME_00052276 PSME_00052300 PSME_00052451 PSME_00052461 PSME_00052589 PSME_00052606 PSME_00052640 PSME_00052690 PSME_00052724 PSME_00052788 PSME_00052998
PSME_00053094 PSME_00053134 PSME_00053214 PSME_00053294 PSME_00053425 PSME_00053551 PSME_00053711 PSME_00053816 PSME_00053852 PSME_00053927 PSME_00054103 PSME_00054199 PSME_00054303 PSME_00054578 PSME_00054592 PSME_00054598 PSME_00054601 PSME_00054662 PSME_00054744 PSME_00054798 PSME_00054890 PSME_00054923 PSME_00055046 PSME_00055086 PSME_00055096
PSME_00055152 PSME_00055211 PSME_00055339 PSME_00055464 PSME_00055678 PSME_00055762 PSME_00055834 PSME_00055952 PSME_00055978 PSME_00056373 PSME_00056419 PSME_00056518 PSME_00056742 PSME_00056748 PSME_00056774 PSME_00056890 PSME_00056928 PSME_00057143 PSME_00057240 PSME_00057243
